Organism: Amazona collaria. Proteins placed by automatic annotation (unreviewed entries).

Member: trimethyllysine dioxygenase (EC 1.14.11.8). Genes: ENSACOG00000015289.1 (A0A8B9GFY7)
  N(6),N(6),N(6)-trimethyl-L-lysine + 2-oxoglutarate + O2 = (3S)-3-hydroxy-N(6),N(6),N(6)-trimethyl-L-lysine + succinate + CO2 [RHEA:14181]
Member: gamma-butyrobetaine dioxygenase (EC 1.14.11.1). Genes: ENSACOG00000003010.1 (A0A8B9F3L1)
  4-(trimethylamino)butanoate + 2-oxoglutarate + O2 = carnitine + succinate + CO2 [RHEA:24028]
Other members. Genes: ENSACOG00000006929.1 (A0A8B9FHG9)

Pathway: carnitine biosynthesis (amine and polyamine biosynthesis) in Amazona collaria.
